A KEGG organism pathway
Organism: Alteracholeplasma palmae (Prokaryotes > Bacteria > Mycoplasmatota > Acholeplasma)
Genes are placed on KEGG's reference pathway by orthology. The organism may not use every step.

[Genes]
* secA (BN85404630): preprotein translocase subunit SecA [K03070; EC 7.4.2.8]
* BN85412820: preprotein translocase subunit SecE [K03073]
* secG (BN85405800): preprotein translocase subunit SecG [K03075]
* secY (BN85413300): preprotein translocase subunit SecY [K03076]
* lspA (BN85409600): signal peptidase II [K03101; EC 3.4.23.36]
* ffh (BN85404780): signal recognition particle subunit SRP54 [K03106; EC 3.6.5.4]
* ftsY (BN85404760): fused signal recognition particle receptor [K03110]
* BN85414390: YidC/Oxa1 family membrane protein insertase [K03217]

The pathway described above: Protein export - Alteracholeplasma palmae
KEGG pathway apal03060
Class: Genetic Information Processing > Folding, sorting and degradation
